S-adenosyl-L-methionine biosynthesis in Roseospira goensis

Class: Amino-acid biosynthesis. Proteins placed by automatic annotation (unreviewed entries).

Sub-pathway: S-adenosyl-L-methionine from L-methionine
Step 1 of 1: methionine adenosyltransferase (EC 2.5.1.6). Genes: metK (GGD88_000372, A0A7W6RXR1), metK (GGD88_002696, A0A7W6S131)
  L-methionine + ATP + H2O = S-adenosyl-L-methionine + phosphate + diphosphate [RHEA:21080]
